MapMan bin: RNA processing > organelle machinery > ribonuclease activities > exoribonuclease (RNase R)
Species: Musa acuminata
Database: MapMan bin assignment (PLAZA 5.0)
Identifier: 16.11.1.2
Parent bin: RNA processing > organelle machinery > ribonuclease activities

Genes assigned to this bin (1):
- Ma11_g22420
